L-arabinan degradation in Eremomyces bilateralis CBS 781.70

Class: Glycan metabolism. Proteins placed by automatic annotation (unreviewed entries).

Other members. Genes: P152DRAFT_169271 (A0A6G1FTU5), P152DRAFT_129175 (A0A6G1GEP7)
